L-lysine biosynthesis via AAA pathway in Flavobacterium chungangense

Class: Amino-acid biosynthesis. Proteins placed by automatic annotation (unreviewed entries).

Sub-pathway: L-lysine from L-alpha-aminoadipate (fungal route)
Step 3 of 3: saccharopine dehydrogenase (NAD(+), L-lysine-forming) (EC 1.5.1.7). Genes: FLACHUCJ7_02079 (A0A6V6YZD1)
  L-saccharopine + NAD(+) + H2O = L-lysine + 2-oxoglutarate + NADH + H(+) [RHEA:12440]
